Organism: Thiogranum longum. Proteins placed by automatic annotation (unreviewed entries).

Sub-pathway: 2-hydroxy-3-oxobutyl phosphate from D-ribulose 5-phosphate
Step 1 of 1: 3,4-dihydroxy-2-butanone-4-phosphate synthase (EC 4.1.99.12). Genes: ribB (DFR30_0661, A0A4R1HA59)
  D-ribulose 5-phosphate = (2S)-2-hydroxy-3-oxobutyl phosphate + formate + H(+) [RHEA:18457]

Sub-pathway: 5-amino-6-(D-ribitylamino)uracil from GTP
Step 2 of 4: diaminohydroxyphosphoribosylaminopyrimidine deaminase (EC 3.5.4.26); 5-amino-6-(5-phosphoribosylamino)uracil reductase (EC 1.1.1.193). Genes: DFR30_0659 (A0A4R1HDQ2)
  2,5-diamino-6-hydroxy-4-(5-phosphoribosylamino)-pyrimidine + H2O + H(+) = 5-amino-6-(5-phospho-D-ribosylamino)uracil + NH4(+) [RHEA:21868]
  5-amino-6-(5-phospho-D-ribitylamino)uracil + NADP(+) = 5-amino-6-(5-phospho-D-ribosylamino)uracil + NADPH + H(+) [RHEA:17845]

Sub-pathway: riboflavin from 2-hydroxy-3-oxobutyl phosphate and 5-amino-6-(D-ribitylamino)uracil
Step 1 of 2: 6,7-dimethyl-8-ribityllumazine synthase (EC 2.5.1.78). Genes: ribH (DFR30_0662, A0A4R1HJN1)
  (2S)-2-hydroxy-3-oxobutyl phosphate + 5-amino-6-(D-ribitylamino)uracil = 6,7-dimethyl-8-(1-D-ribityl)lumazine + phosphate + 2 H2O + H(+) [RHEA:26152]

Pathway: riboflavin biosynthesis (cofactor biosynthesis) in Thiogranum longum.
